Pathway: Xylene degradation - Rhodococcus pyridinivorans SB3094
KEGG pathway rpy00622
Organism: Rhodococcus pyridinivorans SB3094 (Prokaryotes > Bacteria > Actinomycetota > Rhodococcus)
Genes are placed on KEGG's reference pathway by orthology. The organism may not use every step.
Class: Metabolism > Xenobiotics biodegradation and metabolism

## Benzoate degradation, benzoate => catechol / methylbenzoate => methylcatechol (module M00551, complete in this genome)
1) Benzoate => (1R,6S)-1,6-Dihydroxycyclohexa-2,4-diene-1-carboxylate. Benzoate + NADH + H+ + Oxygen <=> (1R,6S)-1,6-Dihydroxycyclohexa-2,4-diene-1-carboxylate + NAD+ (R05621, EC 1.14.12.10). Catalysed by benzoate/toluate 1,2-dioxygenase subunit alpha: Y013_13585; benzoate/toluate 1,2-dioxygenase subunit beta: Y013_13590; benzoate/toluate 1,2-dioxygenase reductase component: Y013_13595.
2) (1R,6S)-1,6-Dihydroxycyclohexa-2,4-diene-1-carboxylate => Catechol. (1R,6S)-1,6-Dihydroxycyclohexa-2,4-diene-1-carboxylate + NAD+ <=> Catechol + NADH + CO2 + H+ (R00813, EC 1.3.1.25). Catalysed by dihydroxycyclohexadiene carboxylate dehydrogenase: benD (Y013_13600).
3) New starting compound: Toluate => cis-1,2-Dihydroxy-4-methylcyclohexa-3,5-diene-1-carboxylate. Toluate + Oxygen + NADH + H+ <=> cis-1,2-Dihydroxy-4-methylcyclohexa-3,5-diene-1-carboxylate + NAD+ (R05290, EC 1.14.12.-). Catalysed by benzoate/toluate 1,2-dioxygenase subunit alpha: Y013_13585; benzoate/toluate 1,2-dioxygenase subunit beta: Y013_13590; benzoate/toluate 1,2-dioxygenase reductase component: Y013_13595.
4) cis-1,2-Dihydroxy-4-methylcyclohexa-3,5-diene-1-carboxylate => 4-Methylcatechol. cis-1,2-Dihydroxy-4-methylcyclohexa-3,5-diene-1-carboxylate + NAD+ <=> 4-Methylcatechol + CO2 + NADH + H+ (R05292, EC 1.3.1.67). Catalysed by dihydroxycyclohexadiene carboxylate dehydrogenase: benD.
5) New starting compound: o-Toluate => 1,2-Dihydroxy-6-methylcyclohexa-3,5-dienecarboxylate. o-Toluate + Oxygen + NADH + H+ <=> 1,2-Dihydroxy-6-methylcyclohexa-3,5-dienecarboxylate + NAD+ (R05428, EC 1.14.12.-). Catalysed by benzoate/toluate 1,2-dioxygenase subunit alpha: Y013_13585; benzoate/toluate 1,2-dioxygenase subunit beta: Y013_13590; benzoate/toluate 1,2-dioxygenase reductase component: Y013_13595.
6) 1,2-Dihydroxy-6-methylcyclohexa-3,5-dienecarboxylate => 2,3-Dihydroxytoluene. 1,2-Dihydroxy-6-methylcyclohexa-3,5-dienecarboxylate + NAD+ <=> 2,3-Dihydroxytoluene + NADH + CO2 + H+ (R05314, EC 1.3.1.68). Catalysed by dihydroxycyclohexadiene carboxylate dehydrogenase: benD.
7) New starting compound: m-Methylbenzoate => 1,6-Dihydroxy-5-methylcyclohexa-2,4-dienecarboxylate. m-Methylbenzoate + NADH + Oxygen + H+ <=> 1,6-Dihydroxy-5-methylcyclohexa-2,4-dienecarboxylate + NAD+ (R05665, EC 1.14.12.-). Catalysed by benzoate/toluate 1,2-dioxygenase subunit alpha: Y013_13585; benzoate/toluate 1,2-dioxygenase subunit beta: Y013_13590; benzoate/toluate 1,2-dioxygenase reductase component: Y013_13595.
8) 1,6-Dihydroxy-5-methylcyclohexa-2,4-dienecarboxylate => 2,3-Dihydroxytoluene. 1,6-Dihydroxy-5-methylcyclohexa-2,4-dienecarboxylate + NAD+ <=> 2,3-Dihydroxytoluene + CO2 + NADH + H+ (R05309, EC 1.3.1.-). Catalysed by dihydroxycyclohexadiene carboxylate dehydrogenase: benD.

## Further reactions
  p-Tolualdehyde => Toluate. p-Tolualdehyde + NADP+ + H2O <=> Toluate + NADPH + H+ (R05289, EC 1.2.1.28). Catalysed by benzaldehyde dehydrogenase (NAD): Y013_22045.
  2-Methylbenzaldehyde => o-Toluate. 2-Methylbenzaldehyde + NADP+ + H2O <=> o-Toluate + NADPH + H+ (R05663, EC 1.2.1.28). Catalysed by benzaldehyde dehydrogenase (NAD): Y013_22045.
  3-Methylbenzaldehyde => m-Methylbenzoate. 3-Methylbenzaldehyde + NADP+ + H2O <=> m-Methylbenzoate + NADPH + H+ (R05664, EC 1.2.1.28). Catalysed by benzaldehyde dehydrogenase (NAD): Y013_22045.
  2-Hydroxy-2,4-pentadienoate => 4-Hydroxy-2-oxopentanoate. 2-Hydroxy-2,4-pentadienoate + H2O <=> 4-Hydroxy-2-oxopentanoate (R02601, EC 4.2.1.80). Catalysed by 2-keto-4-pentenoate hydratase: Y013_12565, Y013_15615.
  4-Hydroxy-2-oxopentanoate => Pyruvate + Acetaldehyde. Acetaldehyde + Pyruvate <=> 4-Hydroxy-2-oxopentanoate (R00750, EC 4.1.3.39). Catalysed by 4-hydroxy 2-oxovalerate aldolase: Y013_12505, Y013_15605.
  Acetaldehyde <=> Acetyl-CoA. Acetaldehyde + CoA + NAD+ <=> Acetyl-CoA + NADH + H+ (R00228, EC 1.2.1.10). Catalysed by acetaldehyde dehydrogenase: Y013_12500, Y013_15610.
  2-Hydroxy-5-methyl-cis,cis-muconic semialdehyde => 2-Hydroxy-5-methyl-cis,cis-muconate. 2-Hydroxy-5-methyl-cis,cis-muconic semialdehyde + NAD+ + H2O <=> 2-Hydroxy-5-methyl-cis,cis-muconate + NADH + H+ (R05353, EC 1.2.1.85). Catalysed by aminomuconate-semialdehyde/2-hydroxymuconate-6-semialdehyde dehydrogenase: Y013_12510.
  2-Hydroxy-5-methyl-cis,cis-muconate <=> 2-Oxo-5-methyl-cis-muconate (R05389, EC 5.3.2.6). Catalysed by 4-oxalocrotonate tautomerase: Y013_05355.
  2-Oxo-5-methyl-cis-muconate => 2-Hydroxy-cis-hex-2,4-dienoate. 2-Oxo-5-methyl-cis-muconate <=> 2-Hydroxy-cis-hex-2,4-dienoate + CO2 (R05374, EC 4.1.1.77). Catalysed by 2-oxo-3-hexenedioate decarboxylase: Y013_12560.
  Toluate => cis-1,2-Dihydroxy-4-methylcyclohexa-3,5-diene-1-carboxylate. Toluate + Oxygen + NADPH + H+ <=> cis-1,2-Dihydroxy-4-methylcyclohexa-3,5-diene-1-carboxylate + NADP+ (R05291, EC 1.14.12.-). Catalysed by benzoate/toluate 1,2-dioxygenase subunit alpha: Y013_13585; benzoate/toluate 1,2-dioxygenase subunit beta: Y013_13590; benzoate/toluate 1,2-dioxygenase reductase component: Y013_13595.
  cis-1,2-Dihydroxy-4-methylcyclohexa-3,5-diene-1-carboxylate => 4-Methylcatechol. cis-1,2-Dihydroxy-4-methylcyclohexa-3,5-diene-1-carboxylate + NADP+ <=> 4-Methylcatechol + CO2 + NADPH + H+ (R05293, EC 1.3.1.67). Catalysed by dihydroxycyclohexadiene carboxylate dehydrogenase: benD.

## Modules complete in this genome
  Benzoate degradation, benzoate => catechol / methylbenzoate => methylcatechol (M00551)
